# RNA processing > RNA modification > mRNA methylation > N6-methyladenosine demethylation > demethylase (ALKBH10)

Organism: Magnolia biondii
Source: MapMan bin assignment (PLAZA 5.0)

Genes assigned to this bin (1):
- MBI17_g29027_MAGBIO

Identifier: 16.5.8.3.2
Parent bin: RNA processing > RNA modification > mRNA methylation > N6-methyladenosine demethylation
